Sulfoquinovose metabolism - Acidovorax radicis
KEGG pathway arad00566
Organism: Acidovorax radicis (Prokaryotes > Bacteria > Betaproteobacteria > Acidovorax)
Genes are placed on KEGG's reference pathway by orthology. The organism may not use every step.

## Reactions
* (2S)-3-Sulfolactaldehyde => (2S)-2,3-Dihydroxypropane-1-sulfonate. (2S)-2,3-Dihydroxypropane-1-sulfonate + NAD+ <=> (2S)-3-Sulfolactaldehyde + NADH + H+ (R10719, EC 1.1.1.373). Catalysed by 4-hydroxybutyrate dehydrogenase / sulfolactaldehyde 3-reductase: KI609_19130.
* (2R)-3-Sulfolactate <=> 3-Sulfopyruvate. (2R)-3-Sulfolactate + NAD+ <=> 3-Sulfopyruvate + NADH + H+ (R07136, EC 1.1.1.37). Catalysed by malate dehydrogenase: KI609_15990.
